Organism: Paracellulophaga baltica. Proteins placed by automatic annotation (unreviewed entries).

Sub-pathway: 7,8-diaminononanoate from 8-amino-7-oxononanoate (SAM route)
Step 1 of 1: adenosylmethionine--8-amino-7-oxononanoate transaminase (EC 2.6.1.62). Genes: bioA (SAMN04487992_105290, A0A1G7H5L4)
  (8S)-8-amino-7-oxononanoate + S-adenosyl-L-methionine = S-adenosyl-4-methylsulfanyl-2-oxobutanoate + (7R,8S)-7,8-diammoniononanoate [RHEA:16861]

Sub-pathway: biotin from 7,8-diaminononanoate
Step 1 of 2: dethiobiotin synthase (EC 6.3.3.3). Genes: bioD (SAMN04487992_105292, A0A1G7H5Z5)
  (7R,8S)-7,8-diammoniononanoate + CO2 + ATP = (4R,5S)-dethiobiotin + ADP + phosphate + 3 H(+) [RHEA:15805]
Step 2 of 2: biotin synthase (EC 2.8.1.6). Genes: bioB (SAMN04487992_105286, A0A1G7H5D3)
  (4R,5S)-dethiobiotin + (sulfur carrier)-SH + 2 reduced [2Fe-2S]-[ferredoxin] + 2 S-adenosyl-L-methionine = (sulfur carrier)-H + biotin + 2 5'-deoxyadenosine + 2 L-methionine + 2 oxidized [2Fe-2S]-[ferredoxin] [RHEA:22060]

Pathway: biotin biosynthesis (cofactor biosynthesis) in Paracellulophaga baltica.
